Terpenoid backbone biosynthesis - Erwinia sp. E602
KEGG pathway erwe00900
Organism: Erwinia sp. E602 (Prokaryotes > Bacteria > Enterobacteria > Erwinia)
The steps and any description are KEGG's general ones. This genome's genes are matched to them by orthology.
Class: Metabolism > Metabolism of terpenoids and polyketides

Terpenoids, also known as isoprenoids, are a large class of natural products consisting of isoprene (C5) units. There are two biosynthetic pathways, the mevalonate pathway and the non-mevalonate pathway or the MEP/DOXP pathway, for the terpenoid building blocks: isopentenyl diphosphate (IPP) and dimethylallyl diphosphate (DMAPP). The action of prenyltransferases then generates higher-order building blocks: geranyl diphosphate (GPP), farsenyl diphosphate (FPP), and geranylgeranyl diphosphate (GGPP), which are the precursors of monoterpenoids (C10), sesquiterpenoids (C15), and diterpenoids (C20), respectively. Condensation of these building blocks gives rise to the precursors of sterols (C30) and carotenoids (C40). The MEP/DOXP pathway is absent in higher animals and fungi, but in green plants the MEP/DOXP and mevalonate pathways co-exist in separate cellular compartments. The MEP/DOXP pathway, operating in the plastids, is responsible for the formation of essential oil monoterpenes and linalyl acetate, some sesquiterpenes, diterpenes, and carotenoids and phytol. The mevalonate pathway, operating in the cytosol, gives rise to triterpenes, sterols, and most sesquiterpenes.

C5 isoprenoid biosynthesis, non-mevalonate pathway (module M00096, complete in this genome)
1. D-Glyceraldehyde 3-phosphate + Pyruvate <=> 1-Deoxy-D-xylulose 5-phosphate. Pyruvate + D-Glyceraldehyde 3-phosphate <=> 1-Deoxy-D-xylulose 5-phosphate + CO2 (R05636, EC 2.2.1.7). Catalysed by 1-deoxy-D-xylulose-5-phosphate synthase: GKQ23_18680.
2. 1-Deoxy-D-xylulose 5-phosphate => 2-C-Methyl-D-erythritol 4-phosphate. 2-C-Methyl-D-erythritol 4-phosphate + NADP+ <=> 1-Deoxy-D-xylulose 5-phosphate + NADPH + H+ (R05688, EC 1.1.1.267). Catalysed by 1-deoxy-D-xylulose-5-phosphate reductoisomerase: ispC (GKQ23_19405).
3. 2-C-Methyl-D-erythritol 4-phosphate => 4-(Cytidine 5'-diphospho)-2-C-methyl-D-erythritol. 2-C-Methyl-D-erythritol 4-phosphate + CTP <=> 4-(Cytidine 5'-diphospho)-2-C-methyl-D-erythritol + Diphosphate (R05633, EC 2.7.7.60). Catalysed by 2-C-methyl-D-erythritol 4-phosphate cytidylyltransferase: ispD (GKQ23_05875).
4. 4-(Cytidine 5'-diphospho)-2-C-methyl-D-erythritol => 2-Phospho-4-(cytidine 5'-diphospho)-2-C-methyl-D-erythritol. 4-(Cytidine 5'-diphospho)-2-C-methyl-D-erythritol + ATP <=> 2-Phospho-4-(cytidine 5'-diphospho)-2-C-methyl-D-erythritol + ADP (R05634, EC 2.7.1.148). Catalysed by 4-diphosphocytidyl-2-C-methyl-D-erythritol kinase: ispE (GKQ23_10390).
5. 2-Phospho-4-(cytidine 5'-diphospho)-2-C-methyl-D-erythritol => 2-C-Methyl-D-erythritol 2,4-cyclodiphosphate. 2-Phospho-4-(cytidine 5'-diphospho)-2-C-methyl-D-erythritol <=> 2-C-Methyl-D-erythritol 2,4-cyclodiphosphate + CMP (R05637, EC 4.6.1.12). Catalysed by 2-C-methyl-D-erythritol 2,4-cyclodiphosphate synthase: ispF (GKQ23_05880).
6. 2-C-Methyl-D-erythritol 2,4-cyclodiphosphate => 1-Hydroxy-2-methyl-2-butenyl 4-diphosphate. 2-C-Methyl-D-erythritol 2,4-cyclodiphosphate + 2 Reduced ferredoxin <=> 1-Hydroxy-2-methyl-2-butenyl 4-diphosphate + H2O + 2 Oxidized ferredoxin (R08689, EC 1.17.7.1). Catalysed by (E)-4-hydroxy-3-methylbut-2-enyl-diphosphate synthase: ispG (GKQ23_07020). Alternatively: 1-Hydroxy-2-methyl-2-butenyl 4-diphosphate + H2O + Oxidized flavodoxin <=> 2-C-Methyl-D-erythritol 2,4-cyclodiphosphate + Reduced flavodoxin (R10859, EC 1.17.7.3). Catalysed by (E)-4-hydroxy-3-methylbut-2-enyl-diphosphate synthase: ispG.
7. 1-Hydroxy-2-methyl-2-butenyl 4-diphosphate => Isopentenyl diphosphate. 1-Hydroxy-2-methyl-2-butenyl 4-diphosphate + 2 Reduced ferredoxin + 2 H+ <=> Isopentenyl diphosphate + 2 Oxidized ferredoxin + H2O (R05884, EC 1.17.7.4). Catalysed by 4-hydroxy-3-methylbut-2-en-1-yl diphosphate reductase: ispH (GKQ23_20190).
8. Isopentenyl diphosphate <=> Dimethylallyl diphosphate (R01123, EC 5.3.3.2). Catalysed by isopentenyl-diphosphate Delta-isomerase: GKQ23_16795.

C10-C20 isoprenoid biosynthesis, bacteria (module M00364, complete in this genome)
1. Dimethylallyl diphosphate + Isopentenyl diphosphate => Geranyl diphosphate. Dimethylallyl diphosphate + Isopentenyl diphosphate <=> Diphosphate + Geranyl diphosphate (R01658, EC 2.5.1.1). Catalysed by farnesyl diphosphate synthase: ispA (GKQ23_18675).
2. Geranyl diphosphate + Isopentenyl diphosphate => trans,trans-Farnesyl diphosphate. Geranyl diphosphate + Isopentenyl diphosphate <=> Diphosphate + trans,trans-Farnesyl diphosphate (R02003, EC 2.5.1.10). Catalysed by farnesyl diphosphate synthase: ispA.
3. trans,trans-Farnesyl diphosphate + Isopentenyl diphosphate => Geranylgeranyl diphosphate. Reaction R02061. No gene is listed for this step.

Further reactions
- Acetyl-CoA <=> Acetoacetyl-CoA. 2 Acetyl-CoA <=> CoA + Acetoacetyl-CoA (R00238, EC 2.3.1.9). Catalysed by acetyl-CoA C-acetyltransferase: GKQ23_19700, GKQ23_21860.
- trans-Anhydromevalonate 5-phosphate => Isopentenyl phosphate. trans-Anhydromevalonate 5-phosphate <=> Isopentenyl phosphate + CO2 (R12895, EC 4.1.1.126). Catalysed by flavin prenyltransferase: GKQ23_08125.
- 1-Hydroxy-2-methyl-2-butenyl 4-diphosphate => Dimethylallyl diphosphate. Dimethylallyl diphosphate + 2 Oxidized ferredoxin + H2O <=> 1-Hydroxy-2-methyl-2-butenyl 4-diphosphate + 2 Reduced ferredoxin + 2 H+ (R08210, EC 1.17.7.4). Catalysed by 4-hydroxy-3-methylbut-2-en-1-yl diphosphate reductase: ispH.
- trans,trans-Farnesyl diphosphate => di-trans,poly-cis-Undecaprenyl diphosphate. trans,trans-Farnesyl diphosphate + 8 Isopentenyl diphosphate <=> di-trans,poly-cis-Undecaprenyl diphosphate + 8 Diphosphate (R06447, EC 2.5.1.31). Catalysed by undecaprenyl diphosphate synthase: ispU (GKQ23_19400).
- trans,trans-Farnesyl diphosphate => all-trans-Octaprenyl diphosphate. trans,trans-Farnesyl diphosphate + 5 Isopentenyl diphosphate <=> all-trans-Octaprenyl diphosphate + 5 Diphosphate (R09248, EC 2.5.1.90). Catalysed by octaprenyl-diphosphate synthase: ispB (GKQ23_03755).

Modules complete in this genome
- C10-C20 isoprenoid biosynthesis, bacteria (M00364)
- C5 isoprenoid biosynthesis, non-mevalonate pathway (M00096)
